Proteasome - Trachypithecus francoisi (Francois's langur)
KEGG pathway tfn03050
Organism: Trachypithecus francoisi (Francois's langur) (Eukaryotes > Animals > Mammals > Primates)
Derived from the reference map by orthology, which does not show that the pathway is active here.
Class: Genetic Information Processing > Folding, sorting and degradation

The proteasome is a protein-destroying apparatus involved in many essential cellular functions, such as regulation of cell cycle, cell differentiation, signal transduction pathways, antigen processing for appropriate immune responses, stress signaling, inflammatory responses, and apoptosis. It is capable of degrading a variety of cellular proteins in a rapid and timely fashion and most substrate proteins are modified by ubiquitin before their degradation by the proteasome. The proteasome is a large protein complex consisting of a proteolytic core called the 20S particle and ancillary factors that regulate its activity in various ways. The most common form is the 26S proteasome containing one 20S core particle and two 19S regulatory particles that enable the proteasome to degrade ubiquitinated proteins by an ATP-dependent mechanism. Another form is the immunoproteasome containing two 11S regulatory particles, PA28 alpha and PA28 beta, which are induced by interferon gamma under the conditions of intensified immune response. Other regulatory particles include PA28 gamma and PA200. Although PA28 gamma also belongs to a family of activators of the 20S proteasome, it is localized within the nucleus and forms a homoheptamer. PA28 gamma has been implicated in the regulation of cell cycle progression and apoptosis. PA200 has been identified as a large nuclear protein that stimulates proteasomal hydrolysis of peptides.

[Genes]
117062240: 26S proteasome complex subunit SEM1 [K10881]
PSME4 (117062306): LOW QUALITY PROTEIN: proteasome activator complex subunit 4 [K06699]
PSMA8 (117064038): proteasome subunit alpha-type 8 isoform X1 [K02731; EC 3.4.25.1]
PSME3 (117066935): proteasome activator complex subunit 3 isoform X1 [K06698]
PSMD3 (117067078): LOW QUALITY PROTEIN: 26S proteasome non-ATPase regulatory subunit 3 [K03033]
PSMB3 (117067118): proteasome subunit beta type-3 [K02735; EC 3.4.25.1]
PSMD12 (117067390): 26S proteasome non-ATPase regulatory subunit 12 [K03035]
PSMC5 (117067435): 26S proteasome regulatory subunit 8 isoform X1 [K03066]
PSMD11 (117067543): 26S proteasome non-ATPase regulatory subunit 11 isoform X1 [K03036]
PSMB6 (117067872): proteasome subunit beta type-6 isoform X1 [K02738; EC 3.4.25.1]
PSMF1 (117068584): proteasome inhibitor PI31 subunit isoform X1 [K06700]
PSMA7 (117069034): proteasome subunit alpha type-7 [K02731; EC 3.4.25.1]
ADRM1 (117069039): proteasomal ubiquitin receptor ADRM1 isoform X1 [K06691]
PSMA3 (117069576): proteasome subunit alpha type-3 [K02727; EC 3.4.25.1]
PSMC6 (117069640): 26S proteasome regulatory subunit 10B isoform X1 [K03064]
PSMA6 (117069813): proteasome subunit alpha type-6 isoform X1 [K02730; EC 3.4.25.1]
PSME1 (117069928): proteasome activator complex subunit 1 isoform X1 [K06696]
PSME2 (117069931): proteasome activator complex subunit 2 isoform X1 [K06697]
PSMB5 (117069984): proteasome subunit beta type-5 isoform X1 [K02737; EC 3.4.25.1]
PSMA4 (117070318): proteasome subunit alpha type-4 isoform X1 [K02728; EC 3.4.25.1]
PSMB7 (117070977): proteasome subunit beta type-7 [K02739; EC 3.4.25.1]
PSMB11 (117071413): proteasome subunit beta type-11 [K11598; EC 3.4.25.1]
PSMC1 (117071556): 26S proteasome regulatory subunit 4 [K03062]
PSMC2 (117073224): 26S proteasome regulatory subunit 7 [K03061]
PSMA2 (117073263): proteasome subunit alpha type-2 [K02726; EC 3.4.25.1]
PSMD4 (117074672): 26S proteasome non-ATPase regulatory subunit 4 isoform X1 [K03029]
PSMA5 (117075732): proteasome subunit alpha type-5 isoform X1 [K02729; EC 3.4.25.1]
PSMB4 (117075932): proteasome subunit beta type-4 [K02736; EC 3.4.25.1]
PSMC3 (117080413): 26S proteasome regulatory subunit 6A [K03065]
117080458: 26S proteasome regulatory subunit T1 [K03061]
117080779: 26S proteasome regulatory subunit T2 [K03062]
PSMA1 (117081555): proteasome subunit alpha type-1 isoform X1 [K02725; EC 3.4.25.1]
PSMD13 (117081580): 26S proteasome non-ATPase regulatory subunit 13 isoform X1 [K03039]
117082220: proteasome subunit beta type-6-like [K02738; EC 3.4.25.1]
PSMD6 (117083084): 26S proteasome non-ATPase regulatory subunit 6 isoform X1 [K03037]
PSMD2 (117083822): 26S proteasome non-ATPase regulatory subunit 2 [K03028]
117084476: LOW QUALITY PROTEIN: proteasome subunit alpha type-2-like [K02726; EC 3.4.25.1]
117084936: proteasome activator 28-like [K06698]
PSMB8 (117087013): LOW QUALITY PROTEIN: proteasome subunit beta type-8 [K02740; EC 3.4.25.1]
PSMB9 (117087015): proteasome subunit beta type-9 isoform X1 [K02741; EC 3.4.25.1]
117087739: proteasome subunit alpha type-4-like [K02728; EC 3.4.25.1]
PSMD7 (117087981): 26S proteasome non-ATPase regulatory subunit 7 [K03038]
PSMB10 (117088471): proteasome subunit beta type-10 [K02733; EC 3.4.25.1]
PSMD9 (117089263): 26S proteasome non-ATPase regulatory subunit 9 [K06693]
117089559: proteasome subunit beta type-2 [K02734; EC 3.4.25.1]
IFNG (117089783): interferon gamma [K04687]
PSMD8 (117092474): 26S proteasome non-ATPase regulatory subunit 8 [K03031]
PSMC4 (117092536): 26S proteasome regulatory subunit 6B [K03063]
PSMB2 (117092898): proteasome subunit beta type-2 [K02734; EC 3.4.25.1]
PSMD1 (117094392): 26S proteasome non-ATPase regulatory subunit 1 [K03032]
PSMD14 (117094952): 26S proteasome non-ATPase regulatory subunit 14 [K03030]
117095317: proteasome subunit beta type-3-like [K02735; EC 3.4.25.1]
117095682: 26S proteasome regulatory subunit T2 [K03062]
PSMB1 (117096846): proteasome subunit beta type-1 [K02732; EC 3.4.25.1]
POMP (117097908): proteasome maturation protein [K11599]
117098019: proteasome maturation protein [K11599]
117098684: 26S proteasome regulatory subunit N7 [K03037]

[Related pathways]
Ubiquitin mediated proteolysis
